AGORA2 Turicibacter sanguinis ERR2230131: genome-scale metabolic model of Turicibacter sanguinis ERR2230131 (version 2.01)
AGORA2 reconstructs the metabolism of human-associated microbes: drafts from KBase/ModelSEED refined with the DEMETER pipeline (Heinken et al. 2023, PMID 36658342).

The model has 985 reactions, 911 metabolites and 602 genes. Metabolites by compartment: cytosol 794, extracellular space 117.

Subsystems (reactions, genes):
- Glycerophospholipid metabolism: 154, 23
- Exchange/demand reaction: 127, 107
- Transport, extracellular: 124, 108
- Fatty acid synthesis: 76, 6
- Cell wall biosynthesis: 61, 27
- Nucleotide interconversion: 54, 34
- Glycolysis/gluconeogenesis: 27, 29
- Pyrimidine synthesis: 23, 16
- Folate metabolism: 19, 13
- Pyruvate metabolism: 18, 19
- Peptide metabolism: 18, 4
- Vitamin B12 metabolism: 17, 8
- Terpenoid backbone biosynthesis: 14, 11
- Pentose phosphate pathway: 13, 13
- Pyrimidine catabolism: 12, 10
- Aminosugar metabolism: 11, 12
- Purine synthesis: 11, 10
- NAD metabolism: 11, 10
- Arginine and proline metabolism: 10, 10
- Citric acid cycle: 10, 7
- Reactions with no subsystem: 10, 10
- Purine catabolism: 9, 9
- Ubiquinone and other terpenoid-quinone biosynthesis: 9, 0
- Starch and sucrose metabolism: 9, 15
- Methionine and cysteine metabolism: 8, 10
- CoA synthesis: 7, 5
- Phenylalanine metabolism: 7, 7
- Alanine and aspartate metabolism: 6, 7
- Glycine, serine, alanine, and threonine metabolism: 6, 9
- Fructose and mannose metabolism: 6, 10
- Galactose metabolism: 6, 14
- Thiamine metabolism: 6, 5
- Valine, leucine, and isoleucine metabolism: 6, 2
- Pentose and glucuronate interconversions: 5, 5
- Heme synthesis: 5, 5
- Lysine metabolism: 5, 6
- Glyoxylate and dicarboxylate metabolism: 5, 5
- Nucleotide salvage pathway: 4, 4
- Cholesterol metabolism: 4, 5
- Vitamin B2 metabolism: 4, 6
- Plant polysaccharide degradation: 4, 7
- Glutamate metabolism: 4, 4
- Beta-alanine metabolism: 3, 1
- Glutathione metabolism: 3, 5
- Tetrahydrobiopterin metabolism: 3, 3
- Propanoate metabolism: 3, 3
- Fatty acid oxidation: 2, 3
- Vitamin B6 metabolism: 2, 3
- Sulfur metabolism: 2, 3
- Nucleotide sugar metabolism: 2, 7
- Urea cycle: 2, 1
- Lipopolysaccharide biosynthesis: 2, 3
- tRNA Charging: 2, 2
- Histidine metabolism: 2, 3
- ROS detoxification: 2, 3
- Aminobenzoate degradation: 1, 1
- Biotin metabolism: 1, 3
- Benzoate degradation: 1, 3
- Miscellaneous: 1, 0
- Naphthalene degradation: 1, 1
- Oxidative phosphorylation: 1, 3
- Biosynthesis of siderophore group nonribosomal peptides: 1, 1
- Others: 1, 1
- Tyrosine metabolism: 1, 2
- Unassigned: 1, 2